Polypeptide chain elongation in Leucobacter triazinivorans

Class: Protein biosynthesis. Proteins placed by automatic annotation (unreviewed entries).

Other members. Genes: efp (EVS81_00210, A0A4P6KDI6)
